Cysteine and methionine metabolism in unclassified Lachnospiraceae (metagenomic species pangenome msp_0185)
Subsystem of Gut microbiome atlas model msp_0185, a genome-scale metabolic model of unclassified Lachnospiraceae (metagenomic species pangenome msp_0185). It holds 31 reactions.
The model file names no subsystems; reactions are grouped by the subsystem or pathway that their identifiers have in BiGG, VMH, KEGG or MetaCyc, so a group may be only a fragment of its pathway.

- Acetyl-CoA + L-Serine → CoA + O-Acetyl-L-serine in the cytosol. serine O-acetyltransferase (EC 2.3.1.30), no gene assigned.
- H2S + O-Acetyl-L-serine → Acetate + H+ + L-Cysteine in the cytosol. O3-Acetyl-L-serine acetate-lyase (adding hydrogen sulfide) (EC 2.5.1.47, 2.5.1.65, 4.2.99.8), no gene assigned.
- H2O + L-Cysteine → NH3 + Pyruvate + H2S in the cytosol. L-Cysteine L-homocysteine-lyase (deaminating) (EC 4.1.99.1, 4.4.1.1, 4.4.1.8), no gene assigned.
- H2O + L-Cystine ⇌ NH3 + Pyruvate + Thiocysteine in the cytosol. L-Cystine Lysteine-lyase (deaminating) (EC 4.4.1.1, 4.4.1.8), no gene assigned.
- H2S + O-Acetyl-L-homoserine → Acetate + H+ + Homocysteine in the cytosol. O-Acetyl-L-homoserine acetate-lyase (adding methanethiol) (EC 2.5.1.49, 4.2.99.8, 4.2.99.10), no gene assigned.
- Adenosine + Homocysteine → H2O + S-Adenosyl-homocysteine in the cytosol. S-Adenosyl-L-homocysteine hydrolase (EC 3.3.1.1), no gene assigned.
- H2O + S-Adenosyl-homocysteine ⇌ Adenine + S-Ribosylhomocysteine in the cytosol. S-Adenosyl-L-homocysteine homocysteinylribohydrolase (EC 3.2.2.9), no gene assigned.
- H2O + 5-Methylthioadenosine ⇌ Adenine + 5-Methylthio-D-ribose in the cytosol. Methylthioadenosine methylthioribohydrolase (EC 3.2.2.16, 3.2.2.9), no gene assigned.
- Phosphate + H+ + 5-Methylthioadenosine ⇌ Adenine + methylthioribose-1-phosphate in the cytosol. 5'-Methylthioadenosine:orthophosphate (EC 2.4.2.28), no gene assigned.
- methylthioribose-1-phosphate ⇌ methylthioribulose-1-phosphate in the cytosol. 5-Methylthio-5-deoxy-D-ribose-1-phosphate ketol-isomerase (EC 5.3.1.23), no gene assigned.
- methylthioribulose-1-phosphate → H2O + 2,3-diketo5-methylthio-1-phosphopentane in the cytosol. S-Methyl-5-thio-D-ribulose-1-phosphate hydro-lyase (EC 4.2.1.109), no gene assigned.
- 2,3-diketo5-methylthio-1-phosphopentane ⇌ H+ + 2-Hydroxy-3-keto-5-methylthiopentenyl-1-phosphate in the cytosol. 2,3-diketo-5-methylthiopentyl-1-phosphate enolase (EC 3.1.3.77), no gene assigned.
- H2O + 2-Hydroxy-3-keto-5-methylthiopentenyl-1-phosphate → Phosphate + H+ + 1,2-dihydroxy-3-keto-5-methylthiopentene in the cytosol. 2-hydroxy-3-keto-5-methylthiopentenyl-1-phosphate phophatase (EC 3.1.3.77), no gene assigned.
- O2 + 1,2-dihydroxy-3-keto-5-methylthiopentene → Formate + H+ + 4-methylthio 2-oxobutyrate in the cytosol. 1,2-dihydroxy-5-(methylthio)pent-1-en-3-one:oxygen oxidoreductase (EC 1.13.11.54), no gene assigned.
- L-Glutamate + 4-methylthio 2-oxobutyrate ⇌ 2-Oxoglutarate + L-Methionine in the cytosol. 2-keto-4-methylthiobutyrate transamination (EC 2.6.1.5, 2.6.1.57), no gene assigned.
- 2-Oxoglutarate + L-Cysteine ⇌ L-Glutamate + Mercaptopyruvate in the cytosol. L-Cysteine:2-oxoglutarate aminotransferase (EC 2.6.1.3, 2.6.1.1), no gene assigned.
- 2-Oxoglutarate + L-Cysteate ⇌ L-Glutamate + 3-Sulfopyruvate in the cytosol. L-Cysteate:2-oxoglutarate aminotransferase (EC 2.6.1.1), no gene assigned.
- L-Glutamate + 3-Sulfinopyruvate → 2-Oxoglutarate + 3-Sulfinoalanine in the cytosol. 3-Sulfino-L-alanine:2-oxoglutarate aminotransferase (EC 2.6.1.1), no gene assigned.
- NADH + H+ + 3-Sulfopyruvate → NAD + (S)-3-Sulfolactate in the cytosol. (R)-2-Hydroxyacid:NAD+ oxidoreductase (EC 1.1.1.272), no gene assigned.
- NADH + H+ + Mercaptopyruvate → NAD + 3-Mercaptolactate in the cytosol. 3-Mercaptolactate:NAD+ oxidoreductase (EC 1.1.1.27), no gene assigned.
- H2O + ATP + L-Methionine ⇌ Phosphate + PPi + S-Adenosyl-L-methionine in the cytosol. ATP:L-methione S-adenosyltransferase (EC 2.5.1.6), no gene assigned.
- S-Adenosyl-L-methionine + H+ → CO2 + S-Adenosylmethioninamine in the cytosol. S-Adenosyl-L-methionine carboxy-lyase (EC 4.1.1.50), no gene assigned.
- Putrescine + S-Adenosylmethioninamine → H+ + 5-Methylthioadenosine + Spermidine in the cytosol. S-Adenosylmethioninamine:putrescine 3-aminopropyltransferase (EC 2.5.1.16), no gene assigned.
- S-Adenosyl-L-methionine + DNA cytosine → S-Adenosyl-homocysteine + H+ + DNA 5-methylcytosine in the cytosol. S-Adenosyl-L-methionine:DNA (cytosine-5-)-methyltransferase (EC 2.1.1.37), no gene assigned.
- 5-Methyltetrahydrofolate + Homocysteine → L-Methionine + Tetrahydrofolate in the cytosol. 5-Methyltetrahydrofolate:L-homocysteine S-methyltransferase (EC 2.1.1.13, 2.1.1.14), no gene assigned.
- O2 + L-Cysteine → H+ + 3-Sulfinoalanine in the cytosol. L-Cysteine:oxygen oxidoreductase (EC 1.13.11.20), no gene assigned.
- L-Serine ⇌ H2O + Dehydroalanine in the cytosol. L-Serine hydro-lyase (deaminating) (EC 4.3.1.17), no gene assigned.
- Acetyl-CoA + L-Homoserine → CoA + O-Acetyl-L-homoserine in the cytosol. Acetyl-CoA:L-homoserine O-acetyltransferase (EC 2.3.1.31), no gene assigned.
- H2S2O3 + O-Acetyl-L-homoserine + trdrd → Acetate + Sulfite + Homocysteine + trdox in the cytosol. O-Acetyl-L-homoserine acetate-lyase (adding methanethiol) (EC 2.5.1.49), no gene assigned.
- Succinyl-CoA + L-Homoserine → CoA + O-Succinyl-L-homoserine in the cytosol. Succinyl-CoA:L-homoserine O-succinyltransferase (EC 2.3.1.46), no gene assigned.
- H2O + L-Cysteate → NH3 + Pyruvate + Sulfite in the cytosol. L-cysteate bisulfite-lyase (deaminating) (EC 4.4.1.25), no gene assigned.